MapMan bin: Vesicle trafficking > post-Golgi trafficking > target membrane fusion > membrane fusion complexes > Qc-type SNARE components > SYP6-group component
Species: Citrus clementina
Database: MapMan bin assignment (PLAZA 5.0)
Identifier: 22.3.5.1.4.2
Parent bin: Vesicle trafficking > post-Golgi trafficking > target membrane fusion > membrane fusion complexes > Qc-type SNARE components

Genes assigned to this bin (1):
- LOC18054606 (syntaxin-61)
